Regulation of sister chromatid separation at the metaphase-anaphase transition
Bos taurus pathway, WikiPathways WP4240
This pathway was inferred from Homo sapiens pathway WP4240.gpml (WP4240_r137090) with a 100.0% conversion rate.
Classified as: cell cycle pathway, mitotic

In prometaphase, highly condensed chromosomes establish bipolar attachments to the mitotic spindle. Unattached or mal-orientated chromosomes generate a signal to delay the onset of anaphase until all pairs of sister chromatids are properly aligned on the metaphase plate. This signal is transduced by a relay of spindle-checkpoint proteins, including MAD1, MAD2, BUB1, BUBR1, BUB3 and centrosome protein E (CENPE), which inhibits cell division cycle 20 (CDC20)-mediated activation of an E3 ubiquitin ligase, the anaphase promoting complex/cyclosome (APC/C). Following attachment and alignment of all the chromosomes at metaphase, the checkpoint signal is silenced and APC/C initiates the ubiquitin-dependent degradation of securin and activation of separase. Separase in turn cleaves a multiprotein complex termed cohesin, which creates physical links between sister chromatids to initiate anaphase.
This process may be of interest in colorectal cancer, specifically in terms of the chromosome instability phenotype, which could result from defects in pathways that ensure accurate chromosome segregation. Protein phosphorylation sites were added based on information from PhosphoSitePlus (R), www.phosphosite.org.

Adapted from Pino et al.

Proteins on this pathway have targeted assays available via the CPTAC Assay Portal.

Steps of the pathway:
- (MAD1L1, MAD2L1 (LOC780876), BUB1, BUB1B, BUB3, CENPE) -| CDC20:APC complex
- ESPL1:PTTG1 complex -> PTTG1 {Ub} (catalysed by CDC20:APC complex)
- PTTG1 {Ub} -> Ubiquitin-mediated degradation
- SMC1A:SMC3:RAD21:STAG1 complex -> Separation of sister chromatids
- ESPL1 -> ESPL1 (catalysed by CDC20:APC complex)
- ESPL1 modifies RAD21

Gene products (14): MAD1L1, ESPL1, CDC20, SMC1A, LOC780876, BUB1, BUB1B, BUB3, CENPE, APC, PTTG1, SMC3, RAD21, STAG1

Diagram labels: Anaphase; Chromosomes separate; Spindle checkpoint ON; Spindle checkpoint OFF
References:
- Pino MS et al. (2010) The chromosomal instability pathway in colon cancer. Gastroenterology. PMID 20420946